RNA degradation - Candidatus Tenderia electrophaga
KEGG pathway tee03018
Organism: Candidatus Tenderia electrophaga (Prokaryotes > Bacteria > other Gammaproteobacteria > Tenderia)
Derived from the reference map by orthology, which does not show that the pathway is active here.
Class: Genetic Information Processing > Folding, sorting and degradation

[Genes]
Tel_03920: RNA pyrophosphohydrolase [K08311; EC 3.6.1.-]
Tel_09665: ribonuclease E [K08300; EC 3.1.26.12]
Tel_14240: RNA helicase [K03732; EC 5.6.2.7]
eno (Tel_08150): enolase [K01689; EC 4.2.1.11]
Tel_07660: polyribonucleotide nucleotidyltransferase [K00962; EC 2.7.7.8]
Tel_10145: hypothetical protein [K11927; EC 5.6.2.7]
Tel_07310: exoribonuclease R [K12573; EC 3.1.13.1]
Tel_10260: RNA helicase [K05592; EC 5.6.2.7]
Tel_06560: ATP-dependent DNA helicase RecQ [K03654; EC 5.6.2.4]
rho (Tel_14230): transcription termination factor Rho [K03628]
dnaK (Tel_06190): Fe-S protein assembly chaperone HscA [K04043]
groEL (Tel_02655): molecular chaperone GroEL [K04077; EC 5.6.1.7]
groEL (Tel_06005): molecular chaperone GroEL [K04077; EC 5.6.1.7]
Tel_06665: RNA-binding protein hfq [K03666]
Tel_02105: polyphosphate kinase [K00937; EC 2.7.4.1]
Tel_04400: poly(A) polymerase [K00970; EC 2.7.7.19]
